Type II diabetes mellitus - Saimiri boliviensis boliviensis (Bolivian squirrel monkey)
KEGG pathway sbq04930
Organism: Saimiri boliviensis boliviensis (Bolivian squirrel monkey) (Eukaryotes > Animals > Mammals > Primates)
Derived from the reference map by orthology, which does not show that the pathway is active here.
Class: Human Diseases > Endocrine and metabolic disease

[Interactions and regulation (reference wiring, genes placed by orthology)]
ADIPOQ acts indirectly on SLC2A4.
INS activates INSR.
INSR activates IRS1 and IRS1/IRS2/IRS4.
INSR acts indirectly on MAPK3/MAPK1.
IRS1/IRS2/IRS4 activates PIK3CB group (PIK3CB, PIK3CA, PIK3CD, PIK3R1, PIK3R2, PIK3R3).
PIK3CB group acts indirectly on SLC2A4, MTOR and PRKCZ.
PRKCZ inhibits IRS1/IRS2/IRS4 by phosphorylation.
MTOR inhibits IRS1/IRS2/IRS4 by phosphorylation.
IRS1 activates PIK3CB group.
MAPK3/MAPK1 acts indirectly on IRS1/IRS2/IRS4.
TNF acts indirectly on IKBKB, MAPK9/MAPK8/MAPK10 and MTOR.
MAPK9/MAPK8/MAPK10 inhibits IRS1/IRS2/IRS4 by phosphorylation.
MAPK9/MAPK8/MAPK10 is linked to Fatty acid (relation type not given).
IKBKB inhibits IRS1/IRS2/IRS4 by phosphorylation.
IKBKB is linked to Fatty acid (relation type not given).
SOCS1 group (SOCS1, SOCS2, SOCS3, SOCS4) inhibits IRS1/IRS2/IRS4 and INSR.
PRKCE/PRKCD inhibits IRS1/IRS2/IRS4 by phosphorylation.
PRKCE/PRKCD is linked to D-Glucose (relation type not given).
PDX1 induces expression of INS.
ABCC8 is linked to ATP (relation type not given).
ABCC8 acts indirectly on CACNA1A group (CACNA1A, CACNA1B, CACNA1C, CACNA1D, CACNA1E, CACNA1G).
CACNA1A group is linked to INS via Calcium cation.
KCNJ11 is linked to ATP and Potassium cation (relation type not given).
KCNJ11 acts indirectly on CACNA1A group.
SLC2A2 is linked to D-Glucose (relation type not given).
HK3 group (HK3, HK1, HK2, HKDC1, GCK) is linked to D-Glucose (relation type not given).
HK3 group acts indirectly on PKM/PKLR.
PKM/PKLR is linked to Pyruvate (relation type not given).

[Genes]
HK3 (101029285): hexokinase-3 [K00844; EC 2.7.1.1]
HK1 (101047051): hexokinase-1 [K00844; EC 2.7.1.1]
HK2 (101047634): hexokinase-2 [K00844; EC 2.7.1.1]
HKDC1 (101049162): putative hexokinase HKDC1 [K00844; EC 2.7.1.1]
PKM (101027444): pyruvate kinase PKM isoform X1 [K00873; EC 2.7.1.40]
PIK3CB (101027982): phosphatidylinositol 4,5-bisphosphate 3-kinase catalytic subunit beta isoform isoform X1 [K00922; EC 2.7.1.153]
PIK3CA (101029768): phosphatidylinositol 4,5-bisphosphate 3-kinase catalytic subunit alpha isoform [K00922; EC 2.7.1.153]
PIK3CD (101052779): phosphatidylinositol 4,5-bisphosphate 3-kinase catalytic subunit delta isoform isoform X1 [K00922; EC 2.7.1.153]
PIK3R1 (101032496): phosphatidylinositol 3-kinase regulatory subunit alpha isoform X1 [K02649]
PIK3R2 (101033359): phosphatidylinositol 3-kinase regulatory subunit beta [K02649]
PIK3R3 (101050592): phosphatidylinositol 3-kinase regulatory subunit gamma isoform X1 [K02649]
TNF (101031357): tumor necrosis factor isoform X2 [K03156]
CACNA1A (101046396): voltage-dependent P/Q-type calcium channel subunit alpha-1A [K04344]
MAPK3 (101038546): mitogen-activated protein kinase 3 [K04371; EC 2.7.11.24]
MAPK1 (101043202): mitogen-activated protein kinase 1 [K04371; EC 2.7.11.24]
MAPK9 (101027742): mitogen-activated protein kinase 9 isoform X4 [K04440; EC 2.7.11.24]
MAPK8 (101039160): mitogen-activated protein kinase 8 isoform X1 [K04440; EC 2.7.11.24]
MAPK10 (101048066): mitogen-activated protein kinase 10 isoform X1 [K04440; EC 2.7.11.24]
INS (101038116): insulin [K04526]
INSR (101028986): insulin receptor isoform X3 [K04527; EC 2.7.10.1]
SOCS1 (101050866): suppressor of cytokine signaling 1 [K04694]
SOCS2 (101040467): suppressor of cytokine signaling 2 [K04695]
SOCS3 (101046533): suppressor of cytokine signaling 3 [K04696]
SOCS4 (101034850): suppressor of cytokine signaling 4 [K04697]
CACNA1B (101049976): voltage-dependent N-type calcium channel subunit alpha-1B [K04849]
CACNA1C (101040048): voltage-dependent L-type calcium channel subunit alpha-1C isoform X1 [K04850]
CACNA1D (101043152): voltage-dependent L-type calcium channel subunit alpha-1D isoform X1 [K04851]
CACNA1E (101040860): voltage-dependent R-type calcium channel subunit alpha-1E isoform X2 [K04852]
CACNA1G (101028952): voltage-dependent T-type calcium channel subunit alpha-1G isoform X14 [K04854]
KCNJ11 (101042307): ATP-sensitive inward rectifier potassium channel 11 [K05004]
ABCC8 (101041998): ATP-binding cassette subfamily C (CFTR/MRP) member 8 [K05032]
PRKCD (101044546): protein kinase C delta type [K06068; EC 2.7.11.13]
IRS2 (101038649): insulin receptor substrate 2 [K07187]
SLC2A4 (101032629): solute carrier family 2, facilitated glucose transporter member 4 [K07191]
MTOR (101047083): serine/threonine-protein kinase mTOR [K07203; EC 2.7.11.1]
IKBKB (101052971): inhibitor of nuclear factor kappa-B kinase subunit beta [K07209; EC 2.7.11.10]
ADIPOQ (101031769): adiponectin [K07296]
SLC2A2 (101053596): solute carrier family 2, facilitated glucose transporter member 2 [K07593]
PDX1 (101037622): pancreas/duodenum homeobox protein 1 [K07594]
PKLR (101040510): pyruvate kinase PKLR [K12406; EC 2.7.1.40]
GCK (101027980): glucokinase isoform X1 [K12407; EC 2.7.1.2]
IRS1 (101035868): insulin receptor substrate 1 [K16172]
IRS4 (101035392): insulin receptor substrate 4 [K17446]
PRKCE (101053832): protein kinase C epsilon type isoform X1 [K18050; EC 2.7.11.13]
PRKCZ (101039978): protein kinase C zeta type isoform X4 [K18952; EC 2.7.11.13]
